# Lj1g3v2139690 targets (part 2 of 2)

Organism: Lotus japonicus
Source: PlantRegMap
Method: promoter motif matches that lie in conserved elements or pass the FunTFBS conservation filter

Targets with a motif in a conserved element, continued:
Lj0g3v0238569, Lj0g3v0239079, Lj0g3v0239769, Lj0g3v0240189, Lj0g3v0240209, Lj0g3v0240669, Lj0g3v0241129, Lj0g3v0241149, Lj0g3v0241739, Lj0g3v0242739, Lj0g3v0243259, Lj0g3v0247169, Lj0g3v0250149, Lj0g3v0253109, Lj0g3v0258009, Lj0g3v0258049, Lj0g3v0259299, Lj0g3v0267869, Lj0g3v0268089.2, Lj0g3v0268089.3, Lj0g3v0268939, Lj0g3v0269849, Lj0g3v0271099, Lj0g3v0274109, Lj0g3v0276199,
Lj0g3v0280989, Lj0g3v0281329, Lj0g3v0281969, Lj0g3v0283469, Lj0g3v0283479, Lj0g3v0285129, Lj0g3v0285759, Lj0g3v0285789, Lj0g3v0285809, Lj0g3v0288809, Lj0g3v0289289, Lj0g3v0289379, Lj0g3v0289419, Lj0g3v0289479, Lj0g3v0289869, Lj0g3v0290209, Lj0g3v0290519, Lj0g3v0290559, Lj0g3v0290569, Lj0g3v0290579, Lj0g3v0290629, Lj0g3v0290689, Lj0g3v0290729, Lj0g3v0290889, Lj0g3v0290909,
Lj0g3v0291019, Lj0g3v0291029, Lj0g3v0291279, Lj0g3v0291479, Lj0g3v0291679, Lj0g3v0291899, Lj0g3v0292009, Lj0g3v0292029, Lj0g3v0292309, Lj0g3v0292689, Lj0g3v0292889, Lj0g3v0293009, Lj0g3v0293029, Lj0g3v0293179, Lj0g3v0293189, Lj0g3v0293369, Lj0g3v0293689, Lj0g3v0293699, Lj0g3v0293819, Lj0g3v0294169, Lj0g3v0294459, Lj0g3v0294629, Lj0g3v0294639, Lj0g3v0294939, Lj0g3v0294969,
Lj0g3v0295059, Lj0g3v0295569, Lj0g3v0295759, Lj0g3v0295919, Lj0g3v0296049, Lj0g3v0296139, Lj0g3v0296259, Lj0g3v0296559, Lj0g3v0296689, Lj0g3v0297169, Lj0g3v0297319, Lj0g3v0297359, Lj0g3v0297429, Lj0g3v0297499, Lj0g3v0297629, Lj0g3v0297649, Lj0g3v0297899, Lj0g3v0298239, Lj0g3v0298479, Lj0g3v0298599, Lj0g3v0298609, Lj0g3v0298629, Lj0g3v0298709, Lj0g3v0298799, Lj0g3v0298999,
Lj0g3v0299069, Lj0g3v0299079, Lj0g3v0299739, Lj0g3v0300219, Lj0g3v0300389, Lj0g3v0300489, Lj0g3v0300499, Lj0g3v0300739, Lj0g3v0300819, Lj0g3v0300989, Lj0g3v0301189, Lj0g3v0301199, Lj0g3v0301209, Lj0g3v0301389, Lj0g3v0301489, Lj0g3v0301499, Lj0g3v0301769, Lj0g3v0301919, Lj0g3v0302159, Lj0g3v0302189, Lj0g3v0302339, Lj0g3v0302819, Lj0g3v0303019, Lj0g3v0303409, Lj0g3v0303439,
Lj0g3v0303609, Lj0g3v0303629, Lj0g3v0304009, Lj0g3v0304019, Lj0g3v0304099, Lj0g3v0304399, Lj0g3v0304499, Lj0g3v0304609, Lj0g3v0304809, Lj0g3v0304819, Lj0g3v0304829, Lj0g3v0304839, Lj0g3v0305039, Lj0g3v0305099, Lj0g3v0305169, Lj0g3v0305259, Lj0g3v0305319, Lj0g3v0305649, Lj0g3v0305959, Lj0g3v0305979, Lj0g3v0306049, Lj0g3v0306059, Lj0g3v0306079, Lj0g3v0306169, Lj0g3v0306189,
Lj0g3v0306429, Lj0g3v0306549, Lj0g3v0306749, Lj0g3v0306759, Lj0g3v0306889, Lj0g3v0306939, Lj0g3v0307149, Lj0g3v0307189, Lj0g3v0307209, Lj0g3v0307259, Lj0g3v0307269, Lj0g3v0307379, Lj0g3v0307799, Lj0g3v0308069, Lj0g3v0308149, Lj0g3v0308199, Lj0g3v0308289, Lj0g3v0308529, Lj0g3v0308639, Lj0g3v0308759, Lj0g3v0309029, Lj0g3v0309099, Lj0g3v0309129, Lj0g3v0309209, Lj0g3v0309219,
Lj0g3v0309229, Lj0g3v0309259, Lj0g3v0309269, Lj0g3v0309279, Lj0g3v0309319, Lj0g3v0309329, Lj0g3v0309399, Lj0g3v0309459, Lj0g3v0309479, Lj0g3v0309539, Lj0g3v0309639, Lj0g3v0309719, Lj0g3v0309729, Lj0g3v0309989, Lj0g3v0310059, Lj0g3v0310129, Lj0g3v0310339, Lj0g3v0310349, Lj0g3v0310369, Lj0g3v0310379, Lj0g3v0310409, Lj0g3v0310449, Lj0g3v0310799, Lj0g3v0311069, Lj0g3v0311179,
Lj0g3v0311279, Lj0g3v0311429, Lj0g3v0311459, Lj0g3v0311899, Lj0g3v0311959, Lj0g3v0312009, Lj0g3v0312079, Lj0g3v0312169, Lj0g3v0312179, Lj0g3v0312189, Lj0g3v0312529, Lj0g3v0312759, Lj0g3v0312789, Lj0g3v0313039, Lj0g3v0313239, Lj0g3v0313419, Lj0g3v0313429, Lj0g3v0313589, Lj0g3v0314129, Lj0g3v0314219, Lj0g3v0314229, Lj0g3v0314659, Lj0g3v0314709, Lj0g3v0314719, Lj0g3v0315159,
Lj0g3v0315169, Lj0g3v0315209, Lj0g3v0315249, Lj0g3v0315259, Lj0g3v0315279, Lj0g3v0315419, Lj0g3v0315429, Lj0g3v0315469, Lj0g3v0315509, Lj0g3v0315829, Lj0g3v0316139, Lj0g3v0316199, Lj0g3v0316279, Lj0g3v0316289, Lj0g3v0316309, Lj0g3v0316509, Lj0g3v0316779, Lj0g3v0316789, Lj0g3v0316799, Lj0g3v0316869, Lj0g3v0316889, Lj0g3v0316999, Lj0g3v0317069, Lj0g3v0317149, Lj0g3v0317239,
Lj0g3v0317369, Lj0g3v0317409, Lj0g3v0317469, Lj0g3v0317549, Lj0g3v0317609, Lj0g3v0317669, Lj0g3v0317759, Lj0g3v0317919, Lj0g3v0318069, Lj0g3v0318239, Lj0g3v0318329, Lj0g3v0318549, Lj0g3v0318559, Lj0g3v0318599, Lj0g3v0318629, Lj0g3v0318829, Lj0g3v0318879, Lj0g3v0318939, Lj0g3v0318949, Lj0g3v0318969, Lj0g3v0319049, Lj0g3v0319189, Lj0g3v0319439, Lj0g3v0319509, Lj0g3v0319539,
Lj0g3v0319629, Lj0g3v0319919, Lj0g3v0320259, Lj0g3v0320299, Lj0g3v0320349, Lj0g3v0320759, Lj0g3v0321029, Lj0g3v0321079, Lj0g3v0321099, Lj0g3v0321489, Lj0g3v0321539, Lj0g3v0321589, Lj0g3v0321659, Lj0g3v0321739, Lj0g3v0321809, Lj0g3v0321949, Lj0g3v0321979, Lj0g3v0322009, Lj0g3v0322079, Lj0g3v0322089, Lj0g3v0322119, Lj0g3v0322149, Lj0g3v0322179, Lj0g3v0322249, Lj0g3v0322359,
Lj0g3v0322369, Lj0g3v0322499, Lj0g3v0322509, Lj0g3v0322719, Lj0g3v0322739, Lj0g3v0322829, Lj0g3v0322839, Lj0g3v0322869, Lj0g3v0322889, Lj0g3v0322919, Lj0g3v0323039, Lj0g3v0323129, Lj0g3v0323209, Lj0g3v0323509, Lj0g3v0323539, Lj0g3v0323559, Lj0g3v0323579, Lj0g3v0323669, Lj0g3v0323949, Lj0g3v0323989, Lj0g3v0324059, Lj0g3v0324129, Lj0g3v0324159, Lj0g3v0324179, Lj0g3v0324229,
Lj0g3v0324239, Lj0g3v0324479, Lj0g3v0324769, Lj0g3v0324829, Lj0g3v0324859, Lj0g3v0324869, Lj0g3v0324909, Lj0g3v0324929, Lj0g3v0324989, Lj0g3v0325019, Lj0g3v0325199, Lj0g3v0325369, Lj0g3v0325429, Lj0g3v0325629, Lj0g3v0325849, Lj0g3v0325859, Lj0g3v0326029, Lj0g3v0326479, Lj0g3v0326489, Lj0g3v0326559, Lj0g3v0326579, Lj0g3v0326639, Lj0g3v0326699, Lj0g3v0326719, Lj0g3v0326759,
Lj0g3v0326769, Lj0g3v0326849, Lj0g3v0326959, Lj0g3v0327099, Lj0g3v0327269, Lj0g3v0327359, Lj0g3v0327469, Lj0g3v0327529, Lj0g3v0327559, Lj0g3v0327669, Lj0g3v0327689, Lj0g3v0327739, Lj0g3v0327899, Lj0g3v0327909, Lj0g3v0328069, Lj0g3v0328209, Lj0g3v0328389, Lj0g3v0328479, Lj0g3v0328679, Lj0g3v0328999, Lj0g3v0329149, Lj0g3v0329199, Lj0g3v0329209, Lj0g3v0329219, Lj0g3v0329279,
Lj0g3v0329389, Lj0g3v0329409, Lj0g3v0329519, Lj0g3v0329779, Lj0g3v0330079, Lj0g3v0330089, Lj0g3v0330129, Lj0g3v0330159, Lj0g3v0330179, Lj0g3v0330189, Lj0g3v0330309, Lj0g3v0330649, Lj0g3v0330659, Lj0g3v0330699, Lj0g3v0330729, Lj0g3v0330939, Lj0g3v0330989, Lj0g3v0331119, Lj0g3v0331199, Lj0g3v0331499, Lj0g3v0331509, Lj0g3v0331629, Lj0g3v0331679, Lj0g3v0331709, Lj0g3v0331849,
Lj0g3v0331859, Lj0g3v0331929, Lj0g3v0332199, Lj0g3v0332219, Lj0g3v0332629, Lj0g3v0332709, Lj0g3v0332789, Lj0g3v0332869, Lj0g3v0333049, Lj0g3v0333349, Lj0g3v0333379, Lj0g3v0333549, Lj0g3v0333579, Lj0g3v0333649, Lj0g3v0333739, Lj0g3v0333779, Lj0g3v0333869, Lj0g3v0333979, Lj0g3v0334019, Lj0g3v0334319, Lj0g3v0334609, Lj0g3v0334779, Lj0g3v0334809, Lj0g3v0334819, Lj0g3v0334969,
Lj0g3v0335019, Lj0g3v0335049, Lj0g3v0335079, Lj0g3v0335119, Lj0g3v0335219, Lj0g3v0335299, Lj0g3v0335359, Lj0g3v0335619, Lj0g3v0335629, Lj0g3v0335789, Lj0g3v0335809, Lj0g3v0335869, Lj0g3v0335879, Lj0g3v0335939, Lj0g3v0335949, Lj0g3v0336069, Lj0g3v0336249, Lj0g3v0336299, Lj0g3v0336549, Lj0g3v0336559, Lj0g3v0336729, Lj0g3v0337029, Lj0g3v0337039, Lj0g3v0337119, Lj0g3v0337129,
Lj0g3v0337309, Lj0g3v0337319, Lj0g3v0337379, Lj0g3v0337429, Lj0g3v0337519, Lj0g3v0337529, Lj0g3v0337659, Lj0g3v0337749, Lj0g3v0338099, Lj0g3v0338189, Lj0g3v0338359, Lj0g3v0338439, Lj0g3v0338459, Lj0g3v0338569, Lj0g3v0338739, Lj0g3v0338899, Lj0g3v0338949, Lj0g3v0338959, Lj0g3v0339389, Lj0g3v0339769, Lj0g3v0339859, Lj0g3v0339999, Lj0g3v0340059, Lj0g3v0340089, Lj0g3v0340329,
Lj0g3v0340409, Lj0g3v0340449, Lj0g3v0340459, Lj0g3v0340489, Lj0g3v0340589, Lj0g3v0340649, Lj0g3v0340929, Lj0g3v0341009, Lj0g3v0341049.3, Lj0g3v0341729, Lj0g3v0341799, Lj0g3v0341949, Lj0g3v0341959, Lj0g3v0342039, Lj0g3v0342059, Lj0g3v0342159, Lj0g3v0342319, Lj0g3v0342489, Lj0g3v0342579, Lj0g3v0342819, Lj0g3v0342929, Lj0g3v0343149, Lj0g3v0343179, Lj0g3v0343189, Lj0g3v0343289,
Lj0g3v0343539, Lj0g3v0343629, Lj0g3v0343959, Lj0g3v0344039, Lj0g3v0344059, Lj0g3v0344069, Lj0g3v0344209, Lj0g3v0344249, Lj0g3v0344419, Lj0g3v0344859, Lj0g3v0345169, Lj0g3v0345389, Lj0g3v0345399, Lj0g3v0345419, Lj0g3v0345499, Lj0g3v0345669, Lj0g3v0345799, Lj0g3v0346169, Lj0g3v0346239, Lj0g3v0346299, Lj0g3v0346339, Lj0g3v0346459, Lj0g3v0346789, Lj0g3v0346919, Lj0g3v0347089,
Lj0g3v0347119, Lj0g3v0347129, Lj0g3v0347529, Lj0g3v0347569, Lj0g3v0347779, Lj0g3v0347899, Lj0g3v0347949, Lj0g3v0347959, Lj0g3v0348079, Lj0g3v0348249, Lj0g3v0348349, Lj0g3v0348429, Lj0g3v0348539, Lj0g3v0348549, Lj0g3v0348619, Lj0g3v0348709, Lj0g3v0348839, Lj0g3v0349339, Lj0g3v0349639, Lj0g3v0349669, Lj0g3v0349889, Lj0g3v0349969, Lj0g3v0350049, Lj0g3v0350629, Lj0g3v0350639,
Lj0g3v0350709, Lj0g3v0350719, Lj0g3v0350899, Lj0g3v0351139, Lj0g3v0351219, Lj0g3v0351249, Lj0g3v0351259, Lj0g3v0351539, Lj0g3v0351589, Lj0g3v0351669, Lj0g3v0351819, Lj0g3v0352009, Lj0g3v0352029, Lj0g3v0352119, Lj0g3v0352209, Lj0g3v0352609, Lj0g3v0352719, Lj0g3v0353019, Lj0g3v0353189, Lj0g3v0353319, Lj0g3v0353339, Lj0g3v0353499, Lj0g3v0353689, Lj0g3v0353729, Lj0g3v0353759,
Lj0g3v0353879, Lj0g3v0353909, Lj0g3v0354099, Lj0g3v0354589, Lj0g3v0354629, Lj0g3v0354879, Lj0g3v0355509, Lj0g3v0355559, Lj0g3v0355719, Lj0g3v0355739, Lj0g3v0355799, Lj0g3v0356079, Lj0g3v0356459, Lj0g3v0356989, Lj0g3v0357129, Lj0g3v0357279, Lj0g3v0357289, Lj0g3v0357369, Lj0g3v0357509, Lj0g3v0357529, Lj0g3v0357699, Lj0g3v0357729, Lj0g3v0357799, Lj0g3v0357819, Lj0g3v0357889,
Lj0g3v0357919, Lj0g3v0357939, Lj0g3v0357949, Lj0g3v0357999, Lj0g3v0358009, Lj0g3v0358089, Lj0g3v0358109, Lj0g3v0358149, Lj0g3v0358159, Lj0g3v0358409, Lj0g3v0359049, Lj0g3v0359059, Lj0g3v0359229, Lj0g3v0359239, Lj0g3v0359289, Lj0g3v0359479, Lj0g3v0359519, Lj0g3v0359759, Lj0g3v0359939, Lj0g3v0360009, Lj0g3v0360019, Lj0g3v0360079, Lj0g3v0360219, Lj0g3v0360539, Lj0g3v0360629,
Lj0g3v0360719, Lj0g3v0360729, Lj0g3v0360829, Lj0g3v0361039, Lj0g3v0361139, Lj0g3v0361629, Lj0g3v0361639, Lj0g3v0361739, Lj0g3v0361979, Lj0g3v0362029, Lj0g3v0362109, Lj0g3v0362159, Lj0g3v0362189, Lj0g3v0362249, Lj0g3v0362299, Lj0g3v0362309, Lj0g3v0362429, Lj0g3v0362449, Lj0g3v0362569, Lj0g3v0362849, Lj0g3v0362869, Lj0g3v0362879, Lj0g3v0362939, Lj0g3v0362969, Lj0g3v0363059,
Lj0g3v0363219, Lj0g3v0363299, Lj0g3v0363389, Lj0g3v0363599, Lj0g3v0363699, Lj0g3v0363769, Lj0g3v0363819, Lj0g3v0363859, Lj0g3v0363999, Lj0g3v0364129, Lj0g3v0364199, Lj0g3v0364229, Lj0g3v0364279, Lj0g3v0364339, Lj0g3v0364359, Lj1g3v0094970, Lj1g3v0094980, Lj1g3v0095010, Lj1g3v0095040, Lj1g3v0095080, Lj1g3v0095090, Lj1g3v0095100, Lj1g3v0112920, Lj1g3v0116390, Lj1g3v0128920,
Lj1g3v0128930, Lj1g3v0128950, Lj1g3v0128970, Lj1g3v0131210, Lj1g3v0261800, Lj1g3v0261810, Lj1g3v0261820, Lj1g3v0261830, Lj1g3v0261900, Lj1g3v0268620, Lj1g3v0296920, Lj1g3v0426650, Lj1g3v0438940, Lj1g3v0627420, Lj1g3v0672340, Lj1g3v0775750, Lj1g3v0998710, Lj1g3v1032210, Lj1g3v1123970, Lj1g3v1134050, Lj1g3v1207870, Lj1g3v1354730, Lj1g3v1362110, Lj1g3v1388160, Lj1g3v1442550,
Lj1g3v1442660, Lj1g3v1442680, Lj1g3v1515830, Lj1g3v1585820, Lj1g3v1648780, Lj1g3v1756730, Lj1g3v1781100, Lj1g3v1785880, Lj1g3v1788410, Lj1g3v1788420, Lj1g3v1816600, Lj1g3v1816610, Lj1g3v1912870, Lj1g3v1932490, Lj1g3v2052990, Lj1g3v2096250, Lj1g3v2100430, Lj1g3v2110450, Lj1g3v2139650, Lj1g3v2139660, Lj1g3v2141050, Lj1g3v2195310, Lj1g3v2298630, Lj1g3v2581040, Lj1g3v2796640,
Lj1g3v2809310, Lj1g3v2811580, Lj1g3v2873810, Lj1g3v2952250, Lj1g3v2975970, Lj1g3v2975980, Lj1g3v3021180, Lj1g3v3076180, Lj1g3v3218120, Lj1g3v3330260, Lj1g3v3330570, Lj1g3v3330620, Lj1g3v3330640, Lj1g3v3330650, Lj1g3v3342750, Lj1g3v3389010, Lj1g3v3404500, Lj1g3v3443790, Lj1g3v3542660, Lj1g3v3592770, Lj1g3v3642070, Lj1g3v3716860, Lj1g3v3716870, Lj1g3v3716890, Lj1g3v3716910,
Lj1g3v3833570, Lj1g3v3833830, Lj1g3v3891950, Lj1g3v3902910, Lj1g3v3918090, Lj1g3v3932480, Lj1g3v4093380, Lj1g3v4141670, Lj1g3v4202360, Lj1g3v4241100, Lj1g3v4328790, Lj1g3v4340050, Lj1g3v4372210, Lj1g3v4404340, Lj1g3v4407580, Lj1g3v4435400.2, Lj1g3v4446650, Lj1g3v4515570, Lj1g3v4554560, Lj1g3v4554570, Lj1g3v4657810, Lj1g3v4668250, Lj1g3v4717250, Lj1g3v4753020, Lj1g3v4753030,
Lj1g3v4753050, Lj1g3v4753060, Lj1g3v4753080, Lj1g3v4830640, Lj1g3v4830650, Lj1g3v4864240, Lj1g3v4864310, Lj1g3v4916320, Lj1g3v4916380, Lj1g3v4918610, Lj1g3v4955400, Lj1g3v4957560, Lj1g3v4959940, Lj1g3v4998460, Lj1g3v5021220, Lj1g3v5034620, Lj1g3v5034930, Lj1g3v5035060, Lj1g3v5060660, Lj2g3v0146670, Lj2g3v0156870, Lj2g3v0195430, Lj2g3v0344990, Lj2g3v0345000, Lj2g3v0345020,
Lj2g3v0345060, Lj2g3v0435580, Lj2g3v0435600, Lj2g3v0604110, Lj2g3v0621490, Lj2g3v0636050, Lj2g3v0661380, Lj2g3v0661550, Lj2g3v0661570, Lj2g3v0677960, Lj2g3v0690100, Lj2g3v0690230, Lj2g3v0690300, Lj2g3v0690310, Lj2g3v0739590, Lj2g3v0743190, Lj2g3v0795740, Lj2g3v0795750, Lj2g3v0878890, Lj2g3v0878990, Lj2g3v0911630, Lj2g3v0933930, Lj2g3v1057000, Lj2g3v1106450, Lj2g3v1199900,
Lj2g3v1204540, Lj2g3v1277530, Lj2g3v1366050, Lj2g3v1369270, Lj2g3v1437110, Lj2g3v1485060, Lj2g3v1509500, Lj2g3v1509510, Lj2g3v1560830, Lj2g3v1647770, Lj2g3v1647780, Lj2g3v1649200, Lj2g3v1659410, Lj2g3v1659420, Lj2g3v1659430, Lj2g3v1695200, Lj2g3v1695210, Lj2g3v1758490, Lj2g3v1768680, Lj2g3v1863480, Lj2g3v1863490, Lj2g3v1877680, Lj2g3v1903300, Lj2g3v1903410, Lj2g3v1915610,
Lj2g3v1929900, Lj2g3v1966140, Lj2g3v2002360, Lj2g3v2002760, Lj2g3v2016220, Lj2g3v2016240, Lj2g3v2017500, Lj2g3v2088420, Lj2g3v2089770, Lj2g3v2089780, Lj2g3v2124190, Lj2g3v2124620, Lj2g3v2124950, Lj2g3v2124960, Lj2g3v2124980, Lj2g3v2125000, Lj2g3v2171700, Lj2g3v2303770, Lj2g3v2537560, Lj2g3v2558960, Lj2g3v2558970, Lj2g3v2647220, Lj2g3v2771280, Lj2g3v2843060, Lj2g3v2904560,
Lj2g3v2925120, Lj2g3v2926410, Lj2g3v2947490, Lj2g3v2948510, Lj2g3v2971700, Lj2g3v3007500, Lj2g3v3007540, Lj2g3v3071920, Lj2g3v3072930, Lj2g3v3072940, Lj2g3v3106290, Lj2g3v3121030, Lj2g3v3224520, Lj2g3v3260150, Lj3g3v0273620, Lj3g3v0323570, Lj3g3v0335680, Lj3g3v0336720, Lj3g3v0338900, Lj3g3v0420560, Lj3g3v0423930, Lj3g3v0564960, Lj3g3v0582180, Lj3g3v0642440, Lj3g3v0681350,
Lj3g3v0681360, Lj3g3v0681380, Lj3g3v0681820, Lj3g3v0681830, Lj3g3v0708090, Lj3g3v0718720, Lj3g3v0766040, Lj3g3v0838360, Lj3g3v0838380, Lj3g3v0938040, Lj3g3v0950480, Lj3g3v0965920, Lj3g3v1061480, Lj3g3v1101630, Lj3g3v1113010, Lj3g3v1113170, Lj3g3v1113650, Lj3g3v1238820, Lj3g3v1295710, Lj3g3v1297020, Lj3g3v1729000, Lj3g3v1831980, Lj3g3v1831990, Lj3g3v2062690, Lj3g3v2173750,
Lj3g3v2173770, Lj3g3v2174810, Lj3g3v2340930, Lj3g3v2340940, Lj3g3v2340960, Lj3g3v2341000, Lj3g3v2453370, Lj3g3v2484080, Lj3g3v2517670, Lj3g3v2575570, Lj3g3v2575770, Lj3g3v2576830, Lj3g3v2613490, Lj3g3v2661970, Lj3g3v2691840, Lj3g3v2736240, Lj3g3v2807990, Lj3g3v2809890, Lj3g3v2873590, Lj3g3v2902980, Lj3g3v2905160, Lj3g3v2906190, Lj3g3v2908390, Lj3g3v3056700, Lj3g3v3082290,
Lj3g3v3085960, Lj3g3v3087290, Lj3g3v3200800, Lj3g3v3235420, Lj3g3v3338540, Lj3g3v3338550, Lj3g3v3376350, Lj3g3v3527060, Lj3g3v3527240, Lj3g3v3553980, Lj3g3v3617770, Lj3g3v3639640, Lj4g3v0072250, Lj4g3v0072260, Lj4g3v0072280, Lj4g3v0072300, Lj4g3v0072320, Lj4g3v0072330, Lj4g3v0109440, Lj4g3v0120310, Lj4g3v0336820, Lj4g3v0338370, Lj4g3v0338380, Lj4g3v0450090, Lj4g3v0473750,
Lj4g3v0473780, Lj4g3v0473790, Lj4g3v0483990, Lj4g3v0484000, Lj4g3v0484030, Lj4g3v0484040, Lj4g3v0484050, Lj4g3v0484170, Lj4g3v0484200, Lj4g3v0484210, Lj4g3v0573940, Lj4g3v0585750, Lj4g3v0586770, Lj4g3v0588830, Lj4g3v0620370, Lj4g3v0654220, Lj4g3v0654250, Lj4g3v0654260, Lj4g3v0684220, Lj4g3v0686560, Lj4g3v0771030, Lj4g3v0867550, Lj4g3v0986760, Lj4g3v1037570, Lj4g3v1108210,
Lj4g3v1202180, Lj4g3v1248000, Lj4g3v1288490, Lj4g3v1319010, Lj4g3v1330230, Lj4g3v1330430, Lj4g3v1330670, Lj4g3v1331170, Lj4g3v1331350, Lj4g3v1331560, Lj4g3v1331570, Lj4g3v1331580, Lj4g3v1389080, Lj4g3v1389530, Lj4g3v1399880, Lj4g3v1440920, Lj4g3v1560470, Lj4g3v1597070, Lj4g3v1599260, Lj4g3v1599270, Lj4g3v1604480, Lj4g3v1697590, Lj4g3v1774660, Lj4g3v1876850, Lj4g3v1877080,
Lj4g3v1881830, Lj4g3v1881840, Lj4g3v2017240, Lj4g3v2020470, Lj4g3v2094900, Lj4g3v2094910, Lj4g3v2095020, Lj4g3v2106090, Lj4g3v2120330, Lj4g3v2121650, Lj4g3v2139340, Lj4g3v2139350, Lj4g3v2139380, Lj4g3v2139390, Lj4g3v2140270, Lj4g3v2203580, Lj4g3v2227930, Lj4g3v2265220, Lj4g3v2265230, Lj4g3v2400980, Lj4g3v2655240, Lj4g3v2691910, Lj4g3v2820240, Lj4g3v2973670, Lj4g3v2977930,
Lj4g3v3014660, Lj4g3v3018410, Lj4g3v3019490, Lj4g3v3030590, Lj4g3v3092820, Lj4g3v3095010, Lj4g3v3099310, Lj4g3v3099500, Lj4g3v3110660, Lj4g3v3111700, Lj4g3v3113520, Lj4g3v3113530, Lj4g3v3114060, Lj4g3v3114360, Lj4g3v3114410, Lj4g3v3114470, Lj4g3v3114590, Lj4g3v3114870, Lj4g3v3115040, Lj5g3v0089470, Lj5g3v0089490, Lj5g3v0105980, Lj5g3v0106000, Lj5g3v0279060, Lj5g3v0296180,
Lj5g3v0308890, Lj5g3v0308950, Lj5g3v0308960, Lj5g3v0308970, Lj5g3v0308990, Lj5g3v0309000, Lj5g3v0309010, Lj5g3v0473560, Lj5g3v0540100, Lj5g3v0614610, Lj5g3v0614620, Lj5g3v0616350, Lj5g3v0642690, Lj5g3v0642700, Lj5g3v0642730, Lj5g3v0642740, Lj5g3v0658330, Lj5g3v0769570, Lj5g3v0845600, Lj5g3v0855750, Lj5g3v0855760, Lj5g3v0855780, Lj5g3v0855790, Lj5g3v0855810, Lj5g3v0942000,
Lj5g3v0998690, Lj5g3v1014910, Lj5g3v1117270, Lj5g3v1207810, Lj5g3v1207920, Lj5g3v1207940, Lj5g3v1415200, Lj5g3v1415210, Lj5g3v1415380, Lj5g3v1453360, Lj5g3v1530070, Lj5g3v1602280, Lj5g3v1602320, Lj5g3v1699300, Lj5g3v1699410, Lj5g3v1701500, Lj5g3v1839400, Lj5g3v1853020, Lj5g3v1864520, Lj5g3v1875180, Lj5g3v1875190, Lj5g3v1949730, Lj5g3v1962290, Lj5g3v2027130, Lj5g3v2027170,
Lj5g3v2045270, Lj5g3v2045340, Lj5g3v2045470, Lj5g3v2113510, Lj5g3v2183640, Lj5g3v2246110, Lj5g3v2288970, Lj5g3v2292630, Lj6g3v0409430, Lj6g3v0434010, Lj6g3v0597010, Lj6g3v0740000, Lj6g3v0740010, Lj6g3v0819100, Lj6g3v0842470, Lj6g3v0842480, Lj6g3v0856580, Lj6g3v0925630, Lj6g3v0927260, Lj6g3v1088790, Lj6g3v1088810, Lj6g3v1089060, Lj6g3v1126350, Lj6g3v1239590, Lj6g3v1270790,
Lj6g3v1303010, Lj6g3v1318460, Lj6g3v1318490, Lj6g3v1318500, Lj6g3v1415830, Lj6g3v1491470, Lj6g3v1513580, Lj6g3v1693300, Lj6g3v1693310, Lj6g3v1693330, Lj6g3v1693350, Lj6g3v1693370, Lj6g3v1693380, Lj6g3v1720570, Lj6g3v1879920, Lj6g3v1900250, Lj6g3v1915640, Lj6g3v1915650, Lj6g3v1931780, Lj6g3v1934010, Lj6g3v1968090, Lj6g3v2192070, Lj6g3v2218600, Lj6g3v2218610, Lj6g3v2274780,
Ljchlorog3v0000980, Ljchlorog3v0005230, Ljchlorog3v0010780, Ljchlorog3v0011110, Ljchlorog3v0011490, Ljchlorog3v0011500, Ljchlorog3v0011510, Ljchlorog3v0011520, Ljchlorog3v0015050, Ljchlorog3v0015180, Ljchlorog3v0015190, Ljchlorog3v0015200, Ljchlorog3v0015210, Ljchlorog3v0015240, Ljchlorog3v0015670, Ljmitog3v0000120
